Arginine and proline metabolism in Chryseobacterium mucoviscidosis
Subsystem of 1945581.3 (emmamglass/ProbioticsAndWomensHealth), a genome-scale metabolic model of Chryseobacterium mucoviscidosis. It holds 27 reactions and 31 genes.
The model file names no subsystems; reactions are grouped by the subsystem or pathway that their identifiers have in BiGG, VMH, KEGG or MetaCyc, so a group may be only a fragment of its pathway.
Gene identifiers with a prefix, such as chh:A0O34_13560, appear to be sequence matches in KEGG and can belong to other species.

1. 2-N-acetyl-L-ornithine:2-oxoglutarate 5-aminotransferase (rxn30089_c), EC 2.6.1.11
   2-Oxoglutarate + N-Acetylornithine <-> 2-Acetamido-5-oxopentanoate + L-Glutamate  (cytosol)
   Genes: chh:A0O34_13560 or chh:A0O34_00850

2. L-erythro-4-Hydroxyglutamate:2-oxoglutarate aminotransferase (rxn32253_c), EC 2.6.1.1, 2.6.1.23
   (2S,4R)-2-amino-4-hydroxypentanedioate + 2-Oxoglutarate <-> (2R)-2-hydroxy-4-oxopentanedioate + L-Glutamate  (cytosol)
   Genes: csha:EG350_15790 or cih:ATE47_06380 or csha:EG350_09700

3. Amino-Acid N-Acetyltransferase (rxn33610_c), EC 2.3.1.1
   Acetyl-CoA + L-Glutamate -> CoA + H+ + N-Acetyl-L-glutamate  (cytosol)
   Genes: rix:RO1_06330

4. ACETYLGLUTKIN-RXN (rxn30332_c), EC 2.7.2.8
   N-Acetyl-L-glutamate + ATP <-> n-acetylglutamyl-phosphate + ADP  (cytosol)
   Genes: csha:EG350_12245

5. N-Acetyl-G-Glutamyl-Phosphate Reductase, Irreversible, Mitochondrial (rxn30339_c), EC 1.2.1.38
   NADPH + H+ + n-acetylglutamyl-phosphate <-> NADP + Phosphate + 2-Acetamido-5-oxopentanoate  (cytosol)
   Genes: chh:A0O34_00855

6. L-Glutamate 5-semialdehyde:NAD+ oxidoreductase (rxn33820_c), EC 1.2.1.88, 1.5.1.12
   L-Glutamate5-semialdehyde + H2O + NAD <-> NADH + L-Glutamate + 2 H+  (cytosol)
   Genes: csha:EG350_06670 or miq:B5D77_06070

7. L-Ornithine:2-oxo-acid aminotransferase (rxn33315_c), EC 2.6.1.13
   2-Oxoglutarate + Ornithine <-> L-Glutamate + L-Glutamate5-semialdehyde  (cytosol)
   Genes: cih:ATE47_13685

8. rxn05124 (rxn05124_c), EC 1.4.3.-, 1.4.3.M3
   gamma-L-Glutamylputrescine + H2O + O2 -> gamma-glutamyl-gamma-butyraldehyde + NH3 + H2O2  (cytosol)
   Genes: ccau:EG346_23665 or bac:BamMC406_5161 or mme:Marme_3801

9. N4-Acetylaminobutanal:NAD+ oxidoreductase (rxn33696_c), EC 1.2.1.3
   N4-Acetylaminobutanal + H2O + NAD <-> 4-Acetamidobutanoate + NADH + 2 H+  (cytosol)
   Genes: cih:ATE47_06930 or say:TPY_1318 or csha:EG350_10385 or sld:T261_0279

10. 4-Aminobutyraldehyde:NAD+ oxidoreductase (rxn33132_c), EC 1.2.1.3
   4-Aminobutanal + H2O + NADP <-> GABA + NADPH + 2 H+  (cytosol)
   Genes: cih:ATE47_06930 or say:TPY_1318 or csha:EG350_10385 or sld:T261_0279

11. 1-pyrroline dehydrogenase (rxn30209_c), EC 1.2.1.-, 1.2.1.19, 1.2.1.3
   H2O + NAD + 4-Aminobutanal <-> NADH + 2 H+ + GABA  (cytosol)
   Genes: cih:ATE47_06930 or say:TPY_1318 or csha:EG350_10385 or sld:T261_0279

12. ARGININE-DEIMINASE-RXN (rxn33448_c), EC 3.5.3.6
   H2O + L-Arginine -> Citrulline + NH3  (cytosol)
   Genes: pgt:PGTDC60_0506

13. N-acetyl-L-citrulline amidohydrolase (rxn28377_c), EC 3.5.1.16
   N-Acetyl-L-citrulline + H2O <-> Acetate + Citrulline  (cytosol)
   Genes: csha:EG350_12240

14. 2-N-acetyl-L-ornithine amidohydrolase (rxn30596_c), EC 3.5.1.14, 3.5.1.16
   H2O + N-Acetylornithine <-> Ornithine + Acetate  (cytosol)
   Genes: csha:EG350_12240

15. L-Ornithine Ammonia-Lyase (Cyclizing; L-Proline-Forming) (rxn00471_c), EC 4.3.1.12
   Ornithine -> L-Proline + NH3  (cytosol)
   Genes: lib:E4T55_13080

16. 1-pyrroline-5-carboxylate reductase (rxn38909_c), EC 1.5.1.2
   L-Proline + NADP <-> 1-Pyrroline-5-carboxylate + NADPH + 2 H+  (cytosol)
   Genes: fpla:A4U99_07255 or chh:A0O34_13135

17. 1-pyrroline-5-carboxylate reductase (rxn38910_c), EC 1.5.1.2
   NAD + L-Proline <-> NADH + 2 H+ + 1-Pyrroline-5-carboxylate  (cytosol)
   Genes: fpla:A4U99_07255 or chh:A0O34_13135

18. carbamoyl-phosphate:N2-succinyl-L-ornithine carbamoyltransferase (rxn14372_c), EC 2.1.3.11
   N2-Succinyl-L-ornithine + Carbamoylphosphate -> N-Succinyl-L-citrulline + Phosphate + H+  (cytosol)
   Genes: csha:EG350_12250

19. HPROa (rxn30397_c), EC 1.5.1.2
   trans-4-Hydroxy-L-proline + NAD <-> 3-Hydroxy-L-1-pyrroline-5-carboxylate + NADH + 2 H+  (cytosol)
   Genes: fpla:A4U99_07255 or chh:A0O34_13135

20. L-hydroxyproline dehydrogenase (NADP) (rxn30398_c), EC 1.5.1.2
   NADP + trans-4-Hydroxy-L-proline <-> NADPH + 2 H+ + 3-Hydroxy-L-1-pyrroline-5-carboxylate  (cytosol)
   Genes: fpla:A4U99_07255 or chh:A0O34_13135

21. L-erythro-4-Hydroxyglutamate:NAD+ oxidoreductase (rxn03424_c), EC 1.5.1.12, 1.5.99.8
   4-Hydroxy-L-glutamate + NADH + 2 H+ <-> L-4-Hydroxyglutamatesemialdehyde + H2O + NAD  (cytosol)
   Genes: csha:EG350_06670 or miq:B5D77_06070

22. ARGDC (rxn35371_c), EC 4.1.1.19
   L-Arginine + H+ <-> CO2 + Agmatine  (cytosol)
   Genes: cih:ATE47_11080

23. Agmatinase (rxn33452_c), EC 3.5.3.11
   Agmatine + H2O -> Putrescine + Urea  (cytosol)
   Genes: cih:ATE47_11070

24. Acetyl-Coa:Putrescine N-Acetyltransferase (rxn00855_c), EC 2.3.1.57
   Acetyl-CoA + Putrescine -> N-Acetylputrescine + CoA + H+  (cytosol)
   Genes: shl:Shal_1088 or poa:CW731_00035

25. 4-Guanidinobutanamide amidohydrolase (rxn38142_c), EC 3.5.1.4
   4-Guanidinobutanamide + H2O -> 4-Guanidinobutanoate + NH3  (cytosol)
   Genes: vei:Veis_0353 or lagg:B0E33_10030

26. AtPAO1 (rxn17248_c), EC 1.5.3.16, 1.5.3.17
   H2O + O2 + Spermine -> H2O2 + Spermidine + 3-Aminopropanal  (cytosol)
   Genes: eol:Emtol_3096

27. Polyamine:Oxygen Oxidoreductase (3-Aminopropanal Or 3-Acetamidopropanal-Forming) (rxn22384_c), EC 1.5.3.17
   H2O + O2 + Spermidine -> H2O2 + Putrescine + 3-Aminopropanal  (cytosol)
   Genes: eol:Emtol_3096

Genes: chh:A0O34_13560, chh:A0O34_00850, ccau:EG346_23665, bac:BamMC406_5161, mme:Marme_3801, cih:ATE47_06930, say:TPY_1318, csha:EG350_10385, sld:T261_0279, pgt:PGTDC60_0506, csha:EG350_15790, cih:ATE47_06380, csha:EG350_09700, csha:EG350_12250, cih:ATE47_11070, csha:EG350_12245, csha:EG350_12240, fpla:A4U99_07255, chh:A0O34_13135, chh:A0O34_00855, shl:Shal_1088, poa:CW731_00035, rix:RO1_06330, csha:EG350_06670, miq:B5D77_06070, cih:ATE47_11080, vei:Veis_0353, lagg:B0E33_10030, lib:E4T55_13080, cih:ATE47_13685, eol:Emtol_3096